# Peinf101Scf01192g04049 targets

Organism: Petunia inflata
Source: PlantRegMap
Method: promoter scan with the factor's binding motif, no further support

Genes with the motif in their promoter (816):
Peinf101Ctg12767367g00002, Peinf101Ctg12843569g00001, Peinf101Ctg13029899t00001, Peinf101Ctg13057409g00001, Peinf101Ctg13412226g00001, Peinf101Ctg13560274g00001, Peinf101Ctg13584446g00001, Peinf101Ctg13598728g00004, Peinf101Ctg13684277g00004, Peinf101Ctg13713375g00003, Peinf101Ctg13777724g00004, Peinf101Ctg13818815g00003, Peinf101Scf00001g00023, Peinf101Scf00001g08015, Peinf101Scf00001g08017, Peinf101Scf00001g28029, Peinf101Scf00013g06023, Peinf101Scf00015g00001, Peinf101Scf00015g01024, Peinf101Scf00015g08032, Peinf101Scf00019g06018, Peinf101Scf00019g17030, Peinf101Scf00019t01002, Peinf101Scf00022g02026, Peinf101Scf00022g03020,
Peinf101Scf00027g02007, Peinf101Scf00030g02009, Peinf101Scf00032g11003, Peinf101Scf00032g22027, Peinf101Scf00035g07012, Peinf101Scf00035g30001, Peinf101Scf00035g39019, Peinf101Scf00035g41012, Peinf101Scf00035t06006, Peinf101Scf00035t07001, Peinf101Scf00038g16005, Peinf101Scf00039g23006, Peinf101Scf00039g26016, Peinf101Scf00039g26019, Peinf101Scf00041g15019, Peinf101Scf00047g03004, Peinf101Scf00049g01013, Peinf101Scf00049g10004, Peinf101Scf00049g11030, Peinf101Scf00049g12024, Peinf101Scf00049g16020, Peinf101Scf00049g16027, Peinf101Scf00049g16056, Peinf101Scf00049t06001, Peinf101Scf00055g02007,
Peinf101Scf00055g07003, Peinf101Scf00055g15022, Peinf101Scf00055g16007, Peinf101Scf00055g19018, Peinf101Scf00056g01005, Peinf101Scf00056g11020, Peinf101Scf00056g14002, Peinf101Scf00060g01011, Peinf101Scf00070g01002, Peinf101Scf00071g22008, Peinf101Scf00073g05002, Peinf101Scf00073g05004, Peinf101Scf00073g05005, Peinf101Scf00073g18006, Peinf101Scf00073g18007, Peinf101Scf00074g01015, Peinf101Scf00077g07006, Peinf101Scf00085g21007, Peinf101Scf00086g06007, Peinf101Scf00094g05017, Peinf101Scf00094g07021, Peinf101Scf00100g02013, Peinf101Scf00102g09011, Peinf101Scf00107g00019, Peinf101Scf00111g00002,
Peinf101Scf00114g07011, Peinf101Scf00118g01012, Peinf101Scf00120g09017, Peinf101Scf00123g02010, Peinf101Scf00123g14012, Peinf101Scf00125g11015, Peinf101Scf00128g00013, Peinf101Scf00128g00015, Peinf101Scf00129g02016, Peinf101Scf00131t11001, Peinf101Scf00133g02003, Peinf101Scf00138g01012, Peinf101Scf00139g02002, Peinf101Scf00140g14017, Peinf101Scf00141g02012, Peinf101Scf00142g03008, Peinf101Scf00145g05003, Peinf101Scf00146g01007, Peinf101Scf00146g05037, Peinf101Scf00146g11024, Peinf101Scf00146g12034, Peinf101Scf00146g13035, Peinf101Scf00149g00001, Peinf101Scf00149g05037, Peinf101Scf00150g02017,
Peinf101Scf00152g00014, Peinf101Scf00152g12004, Peinf101Scf00152g12005, Peinf101Scf00152g14002, Peinf101Scf00152g14021, Peinf101Scf00154g00013, Peinf101Scf00159g08021, Peinf101Scf00160g01003, Peinf101Scf00160g07007, Peinf101Scf00160g16001, Peinf101Scf00166g03007, Peinf101Scf00167g04015, Peinf101Scf00168t10001, Peinf101Scf00168t10002, Peinf101Scf00169g18007, Peinf101Scf00172g04019, Peinf101Scf00173g01003, Peinf101Scf00174g00001, Peinf101Scf00175g01039, Peinf101Scf00175g09026, Peinf101Scf00177g00018, Peinf101Scf00177g01001, Peinf101Scf00178g14021, Peinf101Scf00181g17020, Peinf101Scf00184g00010,
Peinf101Scf00185g04019, Peinf101Scf00187g01008, Peinf101Scf00190g01009, Peinf101Scf00191g21001, Peinf101Scf00191g40007, Peinf101Scf00191g47033, Peinf101Scf00192g10048, Peinf101Scf00195g04005, Peinf101Scf00197g29004, Peinf101Scf00200g20013, Peinf101Scf00204g04003, Peinf101Scf00211g03002, Peinf101Scf00214g03023, Peinf101Scf00214g04024, Peinf101Scf00217g06022, Peinf101Scf00221g14023, Peinf101Scf00224g07002, Peinf101Scf00225g02002, Peinf101Scf00227g01012, Peinf101Scf00229g08007, Peinf101Scf00229g14026, Peinf101Scf00230g05010, Peinf101Scf00231g00009, Peinf101Scf00234g10010, Peinf101Scf00234g13020,
Peinf101Scf00236g00006, Peinf101Scf00236g00016, Peinf101Scf00236g10016, Peinf101Scf00236g18012, Peinf101Scf00244g00019, Peinf101Scf00244g19004, Peinf101Scf00244g19034, Peinf101Scf00251g13017, Peinf101Scf00254g00014, Peinf101Scf00255g09018, Peinf101Scf00255t04001, Peinf101Scf00256g01013, Peinf101Scf00256g05002, Peinf101Scf00258g01010, Peinf101Scf00260g16022, Peinf101Scf00261g00026, Peinf101Scf00261g07002, Peinf101Scf00261g08019, Peinf101Scf00264g01007, Peinf101Scf00265g00007, Peinf101Scf00267g01017, Peinf101Scf00276g06014, Peinf101Scf00276g13014, Peinf101Scf00277g11024, Peinf101Scf00284g01019,
Peinf101Scf00284g02022, Peinf101Scf00287g04016, Peinf101Scf00287g10021, Peinf101Scf00287g10023, Peinf101Scf00287g15024, Peinf101Scf00290g00002, Peinf101Scf00295g00002, Peinf101Scf00295g06015, Peinf101Scf00300g09001, Peinf101Scf00302g02011, Peinf101Scf00317t02001, Peinf101Scf00318g05020, Peinf101Scf00318g12005, Peinf101Scf00324g08012, Peinf101Scf00336g08023, Peinf101Scf00339g06002, Peinf101Scf00339g06026, Peinf101Scf00347g13023, Peinf101Scf00354g00001, Peinf101Scf00355g00013, Peinf101Scf00357g08012, Peinf101Scf00359g06035, Peinf101Scf00362g01004, Peinf101Scf00362g06001, Peinf101Scf00366g02022,
Peinf101Scf00373g07009, Peinf101Scf00373g12022, Peinf101Scf00382g02011, Peinf101Scf00384g02003, Peinf101Scf00384g07035, Peinf101Scf00387g01010, Peinf101Scf00391g11010, Peinf101Scf00394g01001, Peinf101Scf00394g09010, Peinf101Scf00408g00022, Peinf101Scf00408g00024, Peinf101Scf00408g01021, Peinf101Scf00409g01026, Peinf101Scf00415g08005, Peinf101Scf00415g14016, Peinf101Scf00416g16009, Peinf101Scf00420g00015, Peinf101Scf00426g03001, Peinf101Scf00426g04012, Peinf101Scf00427g11007, Peinf101Scf00434g05005, Peinf101Scf00434g05006, Peinf101Scf00434g06025, Peinf101Scf00434g11042, Peinf101Scf00435g03009,
Peinf101Scf00435g13004, Peinf101Scf00437g08009, Peinf101Scf00437g15024, Peinf101Scf00437g15025, Peinf101Scf00437g15027, Peinf101Scf00437g15028, Peinf101Scf00437g15029, Peinf101Scf00437g15035, Peinf101Scf00438g00002, Peinf101Scf00439g01012, Peinf101Scf00439g01018, Peinf101Scf00439g02012, Peinf101Scf00439g02016, Peinf101Scf00439g09026, Peinf101Scf00442g05002, Peinf101Scf00442g06066, Peinf101Scf00443g14010, Peinf101Scf00445g05015, Peinf101Scf00445g23010, Peinf101Scf00447g04018, Peinf101Scf00447g04020, Peinf101Scf00453g00012, Peinf101Scf00453g00013, Peinf101Scf00461g10020, Peinf101Scf00468g01021,
Peinf101Scf00468g02023, Peinf101Scf00471g07015, Peinf101Scf00471g09013, Peinf101Scf00471g16023, Peinf101Scf00471g16029, Peinf101Scf00471g18036, Peinf101Scf00473t02001, Peinf101Scf00475g00011, Peinf101Scf00476g05009, Peinf101Scf00476g19030, Peinf101Scf00482g07020, Peinf101Scf00486g02014, Peinf101Scf00487g07022, Peinf101Scf00487g12003, Peinf101Scf00490g04001, Peinf101Scf00495g06009, Peinf101Scf00497g03003, Peinf101Scf00500g10031, Peinf101Scf00500g11017, Peinf101Scf00500g11022, Peinf101Scf00500g12029, Peinf101Scf00500g13019, Peinf101Scf00501g02016, Peinf101Scf00504g15002, Peinf101Scf00504g15019,
Peinf101Scf00506g10019, Peinf101Scf00506g12023, Peinf101Scf00506g18001, Peinf101Scf00522g03019, Peinf101Scf00523g02040, Peinf101Scf00526g04016, Peinf101Scf00526g06017, Peinf101Scf00527g07019, Peinf101Scf00529g02007, Peinf101Scf00537g15010, Peinf101Scf00540g04024, Peinf101Scf00545g02010, Peinf101Scf00545g04019, Peinf101Scf00549g04012, Peinf101Scf00552g01008, Peinf101Scf00553g00017, Peinf101Scf00554g05017, Peinf101Scf00556g00005, Peinf101Scf00558g09012, Peinf101Scf00559g12002, Peinf101Scf00567g04013, Peinf101Scf00567g04035, Peinf101Scf00567g04036, Peinf101Scf00571g25009, Peinf101Scf00575g05018,
Peinf101Scf00577g04007, Peinf101Scf00578g01011, Peinf101Scf00579g00016, Peinf101Scf00586g00015, Peinf101Scf00588g00015, Peinf101Scf00594g01025, Peinf101Scf00594g10015, Peinf101Scf00594g12001, Peinf101Scf00594g15023, Peinf101Scf00596g02016, Peinf101Scf00598g00043, Peinf101Scf00604g05015, Peinf101Scf00606g05029, Peinf101Scf00606g10026, Peinf101Scf00610g10013, Peinf101Scf00613g11004, Peinf101Scf00614g07033, Peinf101Scf00618g00001, Peinf101Scf00618g04004, Peinf101Scf00618g07002, Peinf101Scf00625g01013, Peinf101Scf00625g09014, Peinf101Scf00645g05019, Peinf101Scf00645g10018, Peinf101Scf00650g04002,
Peinf101Scf00650g13005, Peinf101Scf00650g13044, Peinf101Scf00650g14040, Peinf101Scf00650g15033, Peinf101Scf00655g10007, Peinf101Scf00661g04046, Peinf101Scf00664g13021, Peinf101Scf00664t00001, Peinf101Scf00665g02026, Peinf101Scf00665g07033, Peinf101Scf00665g08031, Peinf101Scf00665g10024, Peinf101Scf00665g19001, Peinf101Scf00675g05010, Peinf101Scf00679g07005, Peinf101Scf00682g01068, Peinf101Scf00692g04010, Peinf101Scf00692g13004, Peinf101Scf00694g01001, Peinf101Scf00694g06019, Peinf101Scf00699g01018, Peinf101Scf00702g13012, Peinf101Scf00708g01010, Peinf101Scf00713g11020, Peinf101Scf00736g23016,
Peinf101Scf00737g03004, Peinf101Scf00744g00014, Peinf101Scf00746g06003, Peinf101Scf00750g01006, Peinf101Scf00750g06044, Peinf101Scf00756g00002, Peinf101Scf00762g10008, Peinf101Scf00766g00009, Peinf101Scf00766g10030, Peinf101Scf00782g02050, Peinf101Scf00782g03043, Peinf101Scf00782g05024, Peinf101Scf00782g17040, Peinf101Scf00789g00016, Peinf101Scf00789g12023, Peinf101Scf00790g00014, Peinf101Scf00790g00019, Peinf101Scf00791g02028, Peinf101Scf00791g04025, Peinf101Scf00791g05007, Peinf101Scf00792g01006, Peinf101Scf00793g01002, Peinf101Scf00793g12002, Peinf101Scf00793g12019, Peinf101Scf00801g01021,
Peinf101Scf00805g01027, Peinf101Scf00809g04020, Peinf101Scf00811g00049, Peinf101Scf00811t00001, Peinf101Scf00813g01024, Peinf101Scf00816g03022, Peinf101Scf00820g00025, Peinf101Scf00820g01015, Peinf101Scf00821g02025, Peinf101Scf00822g01003, Peinf101Scf00823g06017, Peinf101Scf00823g13050, Peinf101Scf00824g07047, Peinf101Scf00835g00020, Peinf101Scf00835g07014, Peinf101Scf00835g10023, Peinf101Scf00837g05008, Peinf101Scf00846g00024, Peinf101Scf00851g02015, Peinf101Scf00852g00010, Peinf101Scf00856g01008, Peinf101Scf00857g00010, Peinf101Scf00857g02022, Peinf101Scf00864g00010, Peinf101Scf00865g00001,
Peinf101Scf00872g02013, Peinf101Scf00872g08023, Peinf101Scf00876g06026, Peinf101Scf00878g04014, Peinf101Scf00879g00010, Peinf101Scf00879g14004, Peinf101Scf00887g01022, Peinf101Scf00887g05023, Peinf101Scf00889g13027, Peinf101Scf00889g14043, Peinf101Scf00889g14045, Peinf101Scf00890g00007, Peinf101Scf00898g00043, Peinf101Scf00898g05055, Peinf101Scf00906g04002, Peinf101Scf00906g05006, Peinf101Scf00914g04051, Peinf101Scf00914g05032, Peinf101Scf00914g06033, Peinf101Scf00920g02018, Peinf101Scf00921g02005, Peinf101Scf00925g08015, Peinf101Scf00925g16012, Peinf101Scf00925g19005, Peinf101Scf00926g00009,
Peinf101Scf00926g03010, Peinf101Scf00930g15008, Peinf101Scf00931g05034, Peinf101Scf00931g05046, Peinf101Scf00936g04013, Peinf101Scf00938g00005, Peinf101Scf00938g04022, Peinf101Scf00953g00016, Peinf101Scf00961g08042, Peinf101Scf00961g08049, Peinf101Scf00961g09039, Peinf101Scf00962g04037, Peinf101Scf00962g07044, Peinf101Scf00962g16024, Peinf101Scf00962g16030, Peinf101Scf00962g23018, Peinf101Scf00962g23038, Peinf101Scf00967g13007, Peinf101Scf00969g00008, Peinf101Scf00970g04001, Peinf101Scf00977g00010, Peinf101Scf00981g01038, Peinf101Scf00982g01001, Peinf101Scf00982g03030, Peinf101Scf00985g01007,
Peinf101Scf01005g01017, Peinf101Scf01005g03020, Peinf101Scf01008g01008, Peinf101Scf01016g06009, Peinf101Scf01027g00002, Peinf101Scf01032g05029, Peinf101Scf01033g06012, Peinf101Scf01033g06013, Peinf101Scf01043g00006, Peinf101Scf01044g03033, Peinf101Scf01044g04060, Peinf101Scf01044g05025, Peinf101Scf01047g08006, Peinf101Scf01055g06005, Peinf101Scf01061g04009, Peinf101Scf01097g02016, Peinf101Scf01097g03013, Peinf101Scf01123g00001, Peinf101Scf01130g00042, Peinf101Scf01134g06001, Peinf101Scf01139g04001, Peinf101Scf01145g07001, Peinf101Scf01151g00015, Peinf101Scf01151g00021, Peinf101Scf01155g00008,
Peinf101Scf01161g00012, Peinf101Scf01163g00020, Peinf101Scf01163g03015, Peinf101Scf01164g05020, Peinf101Scf01164g06015, Peinf101Scf01164g07013, Peinf101Scf01164g09019, Peinf101Scf01166g07038, Peinf101Scf01168g00017, Peinf101Scf01168g01018, Peinf101Scf01169g02001, Peinf101Scf01171g01002, Peinf101Scf01175g03039, Peinf101Scf01175g05034, Peinf101Scf01175g06020, Peinf101Scf01178g04007, Peinf101Scf01179g00009, Peinf101Scf01180g02001, Peinf101Scf01180g06010, Peinf101Scf01180g08007, Peinf101Scf01190g00011, Peinf101Scf01192g05007, Peinf101Scf01192g05052, Peinf101Scf01192g08027, Peinf101Scf01192t09001,
Peinf101Scf01199g12007, Peinf101Scf01200g10004, Peinf101Scf01202g01006, Peinf101Scf01202g02003, Peinf101Scf01203g07004, Peinf101Scf01205g03028, Peinf101Scf01208g01018, Peinf101Scf01210g02002, Peinf101Scf01214g04043, Peinf101Scf01217g00017, Peinf101Scf01221g00015, Peinf101Scf01226g01048, Peinf101Scf01227g00005, Peinf101Scf01234g01024, Peinf101Scf01234g02023, Peinf101Scf01234g07002, Peinf101Scf01234g09040, Peinf101Scf01236g02013, Peinf101Scf01242g05007, Peinf101Scf01248g00017, Peinf101Scf01254g04013, Peinf101Scf01254g05003, Peinf101Scf01254g07002, Peinf101Scf01255g01006, Peinf101Scf01270g02002,
Peinf101Scf01271g07028, Peinf101Scf01271g08030, Peinf101Scf01272g01010, Peinf101Scf01278g08033, Peinf101Scf01292g01025, Peinf101Scf01292g03025, Peinf101Scf01294g04024, Peinf101Scf01302g01013, Peinf101Scf01306g01029, Peinf101Scf01310g00017, Peinf101Scf01318g01004, Peinf101Scf01318g04008, Peinf101Scf01318g09013, Peinf101Scf01319g01025, Peinf101Scf01320g06033, Peinf101Scf01326g05015, Peinf101Scf01326t07003, Peinf101Scf01327g00003, Peinf101Scf01329g09016, Peinf101Scf01341g01041, Peinf101Scf01367g00014, Peinf101Scf01368g08039, Peinf101Scf01380g01029, Peinf101Scf01380g04029, Peinf101Scf01389g03005,
Peinf101Scf01401g00008, Peinf101Scf01401g01036, Peinf101Scf01401g01043, Peinf101Scf01402g03011, Peinf101Scf01416g02026, Peinf101Scf01416t02001, Peinf101Scf01423g00005, Peinf101Scf01436g05017, Peinf101Scf01438g00007, Peinf101Scf01438g00015, Peinf101Scf01452g01027, Peinf101Scf01452g02020, Peinf101Scf01452g05004, Peinf101Scf01452g05008, Peinf101Scf01452g07018, Peinf101Scf01452g16030, Peinf101Scf01462g01021, Peinf101Scf01468g06001, Peinf101Scf01481g00005, Peinf101Scf01482g04039, Peinf101Scf01482g08020, Peinf101Scf01502g04020, Peinf101Scf01503g01021, Peinf101Scf01503g01022, Peinf101Scf01503g01025,
Peinf101Scf01533g01034, Peinf101Scf01533g04042, Peinf101Scf01536g00005, Peinf101Scf01537g01004, Peinf101Scf01544g01011, Peinf101Scf01550g01015, Peinf101Scf01553g00012, Peinf101Scf01556g03030, Peinf101Scf01556g03040, Peinf101Scf01556g04022, Peinf101Scf01556g09044, Peinf101Scf01565g02019, Peinf101Scf01568g04009, Peinf101Scf01574g02001, Peinf101Scf01575g00012, Peinf101Scf01577g03001, Peinf101Scf01577g04007, Peinf101Scf01580g06030, Peinf101Scf01590g03007, Peinf101Scf01602g04036, Peinf101Scf01605g04010, Peinf101Scf01605g05009, Peinf101Scf01626g00008, Peinf101Scf01631g00025, Peinf101Scf01632g00004,
Peinf101Scf01632g00035, Peinf101Scf01633g04033, Peinf101Scf01633g04036, Peinf101Scf01633g07001, Peinf101Scf01633g10032, Peinf101Scf01633g10037, Peinf101Scf01645g01003, Peinf101Scf01648g05024, Peinf101Scf01659g00023, Peinf101Scf01666t02001, Peinf101Scf01673g02010, Peinf101Scf01703g01019, Peinf101Scf01706g01013, Peinf101Scf01707g00007, Peinf101Scf01724g02025, Peinf101Scf01724g05019, Peinf101Scf01734g05024, Peinf101Scf01734g05028, Peinf101Scf01734g06053, Peinf101Scf01737g03039, Peinf101Scf01740g00004, Peinf101Scf01740g12005, Peinf101Scf01748g00023, Peinf101Scf01822g03004, Peinf101Scf01822g06005,
Peinf101Scf01836g04016, Peinf101Scf01836g05026, Peinf101Scf01836g08025, Peinf101Scf01836g10028, Peinf101Scf01844g05022, Peinf101Scf01844g09032, Peinf101Scf01849g00004, Peinf101Scf01853g07041, Peinf101Scf01862g03021, Peinf101Scf01878g05023, Peinf101Scf01889g01045, Peinf101Scf01889g10033, Peinf101Scf01889g10037, Peinf101Scf01889g11028, Peinf101Scf01889g14005, Peinf101Scf01889g16027, Peinf101Scf01889g16028, Peinf101Scf01892g00007, Peinf101Scf01914g00003, Peinf101Scf01938g02008, Peinf101Scf01947g01057, Peinf101Scf01957g00011, Peinf101Scf01969g05043, Peinf101Scf01981g00024, Peinf101Scf01985g03018,
Peinf101Scf02016g05048, Peinf101Scf02017g01068, Peinf101Scf02028g00006, Peinf101Scf02030g08034, Peinf101Scf02035g00038, Peinf101Scf02037g03005, Peinf101Scf02043g00014, Peinf101Scf02082g00027, Peinf101Scf02089g00005, Peinf101Scf02093g03001, Peinf101Scf02115g00020, Peinf101Scf02122g01024, Peinf101Scf02138g01003, Peinf101Scf02154g01019, Peinf101Scf02187g03038, Peinf101Scf02199g00009, Peinf101Scf02199g01002, Peinf101Scf02206g05006, Peinf101Scf02206g06026, Peinf101Scf02217g00010, Peinf101Scf02223g00019, Peinf101Scf02242g01004, Peinf101Scf02266g01028, Peinf101Scf02279g01031, Peinf101Scf02279g04048,
Peinf101Scf02312g01032, Peinf101Scf02312g03020, Peinf101Scf02312g03027, Peinf101Scf02312g04064, Peinf101Scf02318g11062, Peinf101Scf02332g01006, Peinf101Scf02339g07017, Peinf101Scf02361g01006, Peinf101Scf02382g02007, Peinf101Scf02382g02031, Peinf101Scf02382g03048, Peinf101Scf02382g09088, Peinf101Scf02451g00023, Peinf101Scf02469g00004, Peinf101Scf02501g02013, Peinf101Scf02502g04040, Peinf101Scf02543g01001, Peinf101Scf02573g02025, Peinf101Scf02575g00010, Peinf101Scf02585g00011, Peinf101Scf02591g00040, Peinf101Scf02602g02034, Peinf101Scf02602g02043, Peinf101Scf02616g00012, Peinf101Scf02621g00004,
Peinf101Scf02621g01041, Peinf101Scf02661g01011, Peinf101Scf02687g00039, Peinf101Scf02689g01022, Peinf101Scf02689g01023, Peinf101Scf02695g01026, Peinf101Scf02717g00002, Peinf101Scf02717g00004, Peinf101Scf02717g00005, Peinf101Scf02717g00010, Peinf101Scf02757g00029, Peinf101Scf02898g01023, Peinf101Scf02918g00019, Peinf101Scf02920g01007, Peinf101Scf03005g01001, Peinf101Scf03005g02013, Peinf101Scf03017g00010, Peinf101Scf03025g00022, Peinf101Scf03060g00024, Peinf101Scf03068g00010, Peinf101Scf03074g00068, Peinf101Scf03086g00010, Peinf101Scf03117g00010, Peinf101Scf03147g00007, Peinf101Scf03171g04043,
Peinf101Scf03177g00017, Peinf101Scf03185t00001, Peinf101Scf03187g02032, Peinf101Scf03221g00021, Peinf101Scf03301g00021, Peinf101Scf03311g00011, Peinf101Scf03382g00048, Peinf101Scf03382g00056, Peinf101Scf03452g00017, Peinf101Scf03522g00013, Peinf101Scf03525g01027, Peinf101Scf03526g01023, Peinf101Scf03544g00012, Peinf101Scf03592g00005, Peinf101Scf03679g04013, Peinf101Scf03740t00010, Peinf101Scf03744g00005, Peinf101Scf03744g00006, Peinf101Scf03794g00020, Peinf101Scf03808g00001, Peinf101Scf03823g00003, Peinf101Scf03861g00016, Peinf101Scf03954g00001, Peinf101Scf03954g00016, Peinf101Scf04090g00024,
Peinf101Scf04103g00005, Peinf101Scf04211g00004, Peinf101Scf04218g02028, Peinf101Scf04311g00026, Peinf101Scf04366g00009, Peinf101Scf04369g00015, Peinf101Scf04369g00017, Peinf101Scf04399g01002, Peinf101Scf04403g01014, Peinf101Scf04403g03056, Peinf101Scf04503g00013, Peinf101Scf04526g00009, Peinf101Scf04709g00003, Peinf101Scf04736g01017, Peinf101Scf04888g00012, Peinf101Scf04890g00020, Peinf101Scf05020g00038, Peinf101Scf05021g00018, Peinf101Scf05031g00009, Peinf101Scf05033g00001, Peinf101Scf05095g02067, Peinf101Scf05146g00012, Peinf101Scf05154g00010, Peinf101Scf05168g00068, Peinf101Scf05193g00014,
Peinf101Scf05209g00003, Peinf101Scf05215g00003, Peinf101Scf05305g00002, Peinf101Scf05363g00004, Peinf101Scf05410g01046, Peinf101Scf05587g00004, Peinf101Scf05774g00011, Peinf101Scf06086g00032, Peinf101Scf06199g00016, Peinf101Scf06431g00029, Peinf101Scf06540g00007, Peinf101Scf06565g00015, Peinf101Scf06610g00026, Peinf101Scf06809g00013, Peinf101Scf06810g00017, Peinf101Scf06832g00002, Peinf101Scf07050g00010, Peinf101Scf07239g00024, Peinf101Scf07386g00014, Peinf101Scf07445g00005, Peinf101Scf07589g00001, Peinf101Scf07822g00009, Peinf101Scf08693g00004, Peinf101Scf09011g00003, Peinf101Scf09200g00011,
Peinf101Scf09809g00001, Peinf101Scf10332g00003, Peinf101Scf10361g00009, Peinf101Scf10409g00008, Peinf101Scf10525g00001, Peinf101Scf10604g00010, Peinf101Scf11075g00001, Peinf101Scf11273g00005, Peinf101Scf12583g00007, Peinf101Scf12832g00001, Peinf101Scf14140g00001, Peinf101Scf16531g00001, Peinf101Scf18306g00007, Peinf101Scf20152t00001, Peinf101Scf20573g00006, Peinf101Scf20745g00005
